A KEGG organism pathway
Organism: Buttiauxella selenatireducens (Prokaryotes > Bacteria > Enterobacteria > Buttiauxella)
Projected from a reference pathway through KEGG orthologs, so not all of it need apply to this organism.
Only part of this genome's gene assignments is listed here.

[Reactions]
- L-Tyrosine <=> 3-(4-Hydroxyphenyl)pyruvate. L-Tyrosine + 2-Oxoglutarate <=> 3-(4-Hydroxyphenyl)pyruvate + L-Glutamate (R00734, EC 2.6.1.57, 2.6.1.9). Catalysed by histidinol-phosphate aminotransferase: hisC (RHD99_08130); aromatic-amino-acid transaminase: tyrB (RHD99_22220).
- Tyramine => 4-Hydroxyphenylacetaldehyde. Tyramine + H2O + Oxygen <=> 4-Hydroxyphenylacetaldehyde + Ammonia + Hydrogen peroxide (R02382, EC 1.4.3.21). Catalysed by primary-amine oxidase: tynA (RHD99_11635).
- Dopamine => 3,4-Dihydroxyphenylacetaldehyde. Dopamine + H2O + Oxygen <=> 3,4-Dihydroxyphenylacetaldehyde + Ammonia + Hydrogen peroxide (R04300, EC 1.4.3.21). Catalysed by primary-amine oxidase: tynA.
- 3,4-Dihydroxyphenylethyleneglycol <=> 3,4-Dihydroxymandelaldehyde. 3,4-Dihydroxyphenylethyleneglycol + NAD+ <=> 3,4-Dihydroxymandelaldehyde + NADH + H+ (R04880, EC 1.1.1.1). Catalysed by S-(hydroxymethyl)glutathione dehydrogenase / alcohol dehydrogenase: RHD99_11390; acetaldehyde dehydrogenase / alcohol dehydrogenase: adhE (RHD99_13020); alcohol dehydrogenase, propanol-preferring: adhP (RHD99_04365).

Name of this pathway: Tyrosine metabolism - Buttiauxella selenatireducens
KEGG pathway bsel00350
Class: Metabolism > Amino acid metabolism
